Organism: Microlunatus parietis. Proteins placed by automatic annotation (unreviewed entries).

Sub-pathway: D-xylulose 5-phosphate from L-arabinose (bacterial route)
Step 1 of 3: L-arabinose isomerase (EC 5.3.1.4). Genes: araA (BKA15_001723, A0A7Y9L847)
  beta-L-arabinopyranose = L-ribulose [RHEA:14821]
Step 2 of 3: ribulokinase (EC 2.7.1.16). Genes: araB (BKA15_001725, A0A7Y9LC16)
  D-ribulose + ATP = D-ribulose 5-phosphate + ADP + H(+) [RHEA:17601]
  L-ribulose + ATP = L-ribulose 5-phosphate + ADP + H(+) [RHEA:22072]

Pathway: L-arabinose degradation via L-ribulose (carbohydrate degradation) in Microlunatus parietis.
